A KEGG organism pathway
Organism: Candidatus Phytoplasma australiense (Prokaryotes > Bacteria > Mycoplasmatota > Phytoplasma)
Derived from the reference map by orthology, which does not show that the pathway is active here.

Reactions:
* Dihydrofolate <=> Tetrahydrofolate. Tetrahydrofolate + NAD+ <=> Dihydrofolate + NADH + H+ (R00936, EC 1.5.1.3). Catalysed by dihydrofolate reductase: folA (PA0085).
* Dihydrofolate <=> Tetrahydrofolate. Tetrahydrofolate + NADP+ <=> Dihydrofolate + NADPH + H+ (R00939, EC 1.5.1.3). Catalysed by dihydrofolate reductase: folA.
* Dihydrofolate <=> Folate. Dihydrofolate + NAD+ <=> Folate + NADH + H+ (R02235, EC 1.5.1.3). Catalysed by dihydrofolate reductase: folA.
* Folate => Tetrahydrofolate. Tetrahydrofolate + 2 NAD+ <=> Folate + 2 NADH + 2 H+ (R00937, EC 1.5.1.3). Catalysed by dihydrofolate reductase: folA.
* Folate => Tetrahydrofolate. Tetrahydrofolate + 2 NADP+ <=> Folate + 2 NADPH + 2 H+ (R00940, EC 1.5.1.3). Catalysed by dihydrofolate reductase: folA.
* Dihydrofolate <=> Folate. Dihydrofolate + NADP+ <=> Folate + NADPH + H+ (R02236, EC 1.5.1.3). Catalysed by dihydrofolate reductase: folA.
* 7,8-Dihydrobiopterin => Tetrahydrobiopterin. Tetrahydrobiopterin + NADP+ <=> 7,8-Dihydrobiopterin + NADPH + H+ (R11765, EC 1.5.1.3). Catalysed by dihydrofolate reductase: folA.

Name of this pathway: Folate biosynthesis - Candidatus Phytoplasma australiense
KEGG pathway pal00790
Class: Metabolism > Metabolism of cofactors and vitamins
